AMP biosynthesis via salvage pathway in Saccharothrix carnea

Class: Purine metabolism. Proteins placed by automatic annotation (unreviewed entries).

Sub-pathway: AMP from ADP
Step 1 of 1: adenylate kinase (EC 2.7.4.3). Genes: adk (B0I31_106295, A0A2P8I8I3)
  AMP + ATP = 2 ADP [RHEA:12973]

Sub-pathway: AMP from adenine
Step 1 of 1: adenine phosphoribosyltransferase (EC 2.4.2.7). Genes: apt (B0I31_108119, A0A2P8I5E5)
  AMP + diphosphate = 5-phospho-alpha-D-ribose 1-diphosphate + adenine [RHEA:16609]
